Peroxisome in Lachancea fermentati
Subsystem of ecModel_batch_curated (Yeast-Species-GEMs, ec_Lachancea_fermentati_GEM), a genome-scale metabolic model of Lachancea fermentati. It holds 124 reactions and 19 genes.

- 3-oxooctadecanoyl-CoA + CoA => acetyl-CoA + palmitoyl-CoA in the peroxisome. acetyl-CoA C-acyltransferase (palmitoyl-CoA) (EC 2.3.1.16), encoded by A0A1G4ME44_LACFM.
- (R)-carnitine + acetyl-CoA => CoA + O-acetylcarnitine in the peroxisome. carnitine O-acetyltransferase (EC 2.3.1.7), encoded by A0A1G4MG80_LACFM.
- AMP + diphosphate + palmitoyl-CoA => ATP + CoA + palmitate in the peroxisome. fatty-acid--CoA ligase (hexadecanoate) (reversible) (EC 6.2.1.3), encoded by A0A1G4MEW0_LACFM.
- ATP + CoA + palmitate => AMP + diphosphate + palmitoyl-CoA in the peroxisome. fatty-acid--CoA ligase (hexadecanoate) (EC 6.2.1.3), encoded by A0A1G4MEW0_LACFM.
- oxygen [peroxisome] + palmitoyl-CoA [peroxisome] + 0.00017921 prot_A0A1G4MGK9 [cytoplasm] => hexadec-2-enoyl-CoA [peroxisome] + hydrogen peroxide [peroxisome]. acyl-CoA oxidase (hexadecanoyl-CoA) (No1), encoded by A0A1G4MGK9_LACFM.
- 3-oxohexacosanoyl-CoA + CoA => acetyl-CoA + tetracosanoyl-CoA in the peroxisome. acetyl-CoA C-acyltransferase (tetracosanoyl-CoA) (EC 2.3.1.16), encoded by A0A1G4ME44_LACFM.
- oxygen [peroxisome] + tetracosanoyl-CoA [peroxisome] + 0.00017921 prot_A0A1G4MGK9 [cytoplasm] => hydrogen peroxide [peroxisome] + trans-tetracos-2-enoyl-CoA [peroxisome]. acyl-CoA oxidase (tetracosanoyl-CoA) (No1), encoded by A0A1G4MGK9_LACFM.
- 3-oxopalmitoyl-CoA + CoA => acetyl-CoA + myristoyl-CoA in the peroxisome. acetyl-CoA C-acyltransferase (myristoyl-CoA) (EC 2.3.1.16), encoded by A0A1G4ME44_LACFM.
- AMP + diphosphate + myristoyl-CoA => ATP + CoA + myristate in the peroxisome. fatty-acid--CoA ligase (tetradecanoate) (reversible) (EC 6.2.1.3), encoded by A0A1G4MEW0_LACFM.
- ATP + CoA + myristate => AMP + diphosphate + myristoyl-CoA in the peroxisome. fatty-acid--CoA ligase (tetradecanoate) (EC 6.2.1.3), encoded by A0A1G4MEW0_LACFM.
- myristoyl-CoA [peroxisome] + oxygen [peroxisome] + 0.00017921 prot_A0A1G4MGK9 [cytoplasm] => hydrogen peroxide [peroxisome] + trans-tetradec-2-enoyl-CoA [peroxisome]. acyl-CoA oxidase (tetradecanoyl-CoA) (No1), encoded by A0A1G4MGK9_LACFM.
- 3-oxotetradecanoyl-CoA + CoA => acetyl-CoA + lauroyl-CoA in the peroxisome. acetyl-CoA C-acyltransferase (lauroyl-CoA) (EC 2.3.1.16), encoded by A0A1G4ME44_LACFM.
- AMP + diphosphate + lauroyl-CoA => ATP + CoA + laurate in the peroxisome. fatty-acid--CoA ligase (dodecanoate) (reversible) (EC 6.2.1.3), encoded by A0A1G4MEW0_LACFM.
- ATP + CoA + laurate => AMP + diphosphate + lauroyl-CoA in the peroxisome. fatty-acid--CoA ligase (dodecanoate) (EC 6.2.1.3), encoded by A0A1G4MEW0_LACFM.
- lauroyl-CoA [peroxisome] + oxygen [peroxisome] + 0.00017921 prot_A0A1G4MGK9 [cytoplasm] => hydrogen peroxide [peroxisome] + trans-dodec-2-enoyl-CoA [peroxisome]. acyl-CoA oxidase (dodecanoyl-CoA) (No1), encoded by A0A1G4MGK9_LACFM.
- 3-oxodecanoyl-CoA + CoA => acetyl-CoA + octanoyl-CoA in the peroxisome. acetyl-CoA C-acyltransferase (octanoyl-CoA) (EC 2.3.1.16), encoded by A0A1G4ME44_LACFM.
- AMP + diphosphate + octanoyl-CoA => ATP + CoA + octanoate in the peroxisome. fatty-acid--CoA ligase (octanoate) (reversible) (EC 6.2.1.3), encoded by A0A1G4MEW0_LACFM.
- ATP + CoA + octanoate => AMP + diphosphate + octanoyl-CoA in the peroxisome. fatty-acid--CoA ligase (octanoate) (EC 6.2.1.3), encoded by A0A1G4MEW0_LACFM.
- octanoyl-CoA [peroxisome] + oxygen [peroxisome] + 0.00017921 prot_A0A1G4MGK9 [cytoplasm] => hydrogen peroxide [peroxisome] + trans-oct-2-enoyl-CoA [peroxisome]. acyl-CoA oxidase (octanoyl-CoA) (No1), encoded by A0A1G4MGK9_LACFM.
- 3-oxolauroyl-CoA + CoA => acetyl-CoA + decanoyl-CoA in the peroxisome. acetyl-CoA C-acyltransferase (decanoyl-CoA) (EC 2.3.1.16), encoded by A0A1G4ME44_LACFM.
- AMP + decanoyl-CoA + diphosphate => ATP + CoA + decanoate in the peroxisome. fatty-acid--CoA ligase (decanoate) (reversible) (EC 6.2.1.3), encoded by A0A1G4MEW0_LACFM.
- ATP + CoA + decanoate => AMP + decanoyl-CoA + diphosphate in the peroxisome. fatty-acid--CoA ligase (decanoate) (EC 6.2.1.3), encoded by A0A1G4MEW0_LACFM.
- decanoyl-CoA [peroxisome] + oxygen [peroxisome] + 0.00017921 prot_A0A1G4MGK9 [cytoplasm] => hydrogen peroxide [peroxisome] + trans-dec-2-enoyl-CoA [peroxisome]. acyl-CoA oxidase (decanoyl-CoA) (No1), encoded by A0A1G4MGK9_LACFM.
- glyoxylate + L-alanine => L-glycine + pyruvate in the cytoplasm. alanine glyoxylate aminotransferase (EC 2.6.1.44), encoded by A0A1G4M8B2_LACFM.
- (R)-carnitine + acetyl-CoA => CoA + O-acetylcarnitine in the cytoplasm. carnitine O-acetyltransferase (EC 2.3.1.7), encoded by A0A1G4M8T5_LACFM or A0A1G4MIS4_LACFM.
- CoA + O-acetylcarnitine => (R)-carnitine + acetyl-CoA in the mitochondrion. carnitine O-acetyltransferase (EC 2.3.1.7), encoded by A0A1G4MG80_LACFM.
- H2O + NAD => AMP + 2 H+ + NMN in the peroxisome. NAD diphosphatase (EC 3.6.1.22), encoded by A0A1G4M9S4_LACFM.
- CoA + acetoacetyl-CoA => 2 acetyl-CoA in the peroxisome. acetyl-CoA C-acyltransferase (acetyl-CoA) (EC 2.3.1.16), encoded by A0A1G4ME44_LACFM.
- CoA + 3-oxohexanoyl-CoA => acetyl-CoA + butanoyl-CoA in the peroxisome. acetyl-CoA C-acyltransferase (butanoyl-CoA) (EC 2.3.1.16), encoded by A0A1G4ME44_LACFM.
- oxygen [peroxisome] + butanoyl-CoA [peroxisome] + 0.00017921 prot_A0A1G4MGK9 [cytoplasm] => hydrogen peroxide [peroxisome] + but-2-enoyl-CoA [peroxisome]. acyl-CoA oxidase (butanoyl-CoA) (No1), encoded by A0A1G4MGK9_LACFM.
- CoA + 3-oxooctanoyl-CoA => acetyl-CoA + hexanoyl-CoA in the peroxisome. acetyl-CoA C-acyltransferase (hexanoyl-CoA) (EC 2.3.1.16), encoded by A0A1G4ME44_LACFM.
- oxygen [peroxisome] + hexanoyl-CoA [peroxisome] + 0.00017921 prot_A0A1G4MGK9 [cytoplasm] => hydrogen peroxide [peroxisome] + trans-hex-2-enoyl-CoA [peroxisome]. acyl-CoA oxidase (hexanoyl-CoA) (No1), encoded by A0A1G4MGK9_LACFM.
- CoA + 3-oxoicosanoyl-CoA => acetyl-CoA + stearoyl-CoA in the peroxisome. acetyl-CoA C-acyltransferase (stearoyl-CoA) (EC 2.3.1.16), encoded by A0A1G4ME44_LACFM.
- AMP + diphosphate + stearoyl-CoA => ATP + CoA + stearate in the peroxisome. fatty-acid--CoA ligase (octadecanoate), peroxisome (reversible) (EC 6.2.1.3), encoded by A0A1G4MEW0_LACFM.
- ATP + CoA + stearate => AMP + diphosphate + stearoyl-CoA in the peroxisome. fatty-acid--CoA ligase (octadecanoate), peroxisome (EC 6.2.1.3), encoded by A0A1G4MEW0_LACFM.
- oxygen [peroxisome] + stearoyl-CoA [peroxisome] + 0.00017921 prot_A0A1G4MGK9 [cytoplasm] => hydrogen peroxide [peroxisome] + trans-octadec-2-enoyl-CoA [peroxisome]. acyl-CoA oxidase (octadecanoyl-CoA) (No1), encoded by A0A1G4MGK9_LACFM.
- CoA + 3-oxodocosanoyl-CoA => acetyl-CoA + icosanoyl-CoA in the peroxisome. acetyl-CoA C-acyltransferase (icosanoyl-CoA) (EC 2.3.1.16), encoded by A0A1G4ME44_LACFM.
- oxygen [peroxisome] + icosanoyl-CoA [peroxisome] + 0.00017921 prot_A0A1G4MGK9 [cytoplasm] => hydrogen peroxide [peroxisome] + trans-icos-2-enoyl-CoA [peroxisome]. acyl-CoA oxidase (icosanoyl-CoA) (No1), encoded by A0A1G4MGK9_LACFM.
- CoA + 3-oxotetracosanoyl-CoA => acetyl-CoA + docosanoyl-CoA in the peroxisome. acetyl-CoA C-acyltransferase (docosanoyl-CoA) (EC 2.3.1.16), encoded by A0A1G4ME44_LACFM.
- oxygen [peroxisome] + docosanoyl-CoA [peroxisome] + 0.00017921 prot_A0A1G4MGK9 [cytoplasm] => hydrogen peroxide [peroxisome] + trans-docos-2-enoyl-CoA [peroxisome]. acyl-CoA oxidase (docosanoyl-CoA) (No1), encoded by A0A1G4MGK9_LACFM.
- CoA + 3-oxo-cis-hexadec-9-enoyl-CoA => acetyl-CoA + cis-tetradec-7-enoyl-CoA in the peroxisome. acetyl-CoA C-acyltransferase (cis-tetradec-7-enoyl-CoA) (EC 2.3.1.16), encoded by A0A1G4ME44_LACFM.
- oxygen [peroxisome] + cis-tetradec-7-enoyl-CoA [peroxisome] + 0.00017921 prot_A0A1G4MGK9 [cytoplasm] => hydrogen peroxide [peroxisome] + trans-2,cis-7-tetradecadienoyl-CoA [peroxisome]. acyl-CoA oxidase (cis-tetradec-7-enoyl-CoA) (No1), encoded by A0A1G4MGK9_LACFM.
- CoA + 3-oxo-cis-tetradec-7-enoyl-CoA => acetyl-CoA + cis-dodec-5-enoyl-CoA in the peroxisome. acetyl-CoA C-acyltransferase (cis-dodec-5-enoyl-CoA) (EC 2.3.1.16), encoded by A0A1G4ME44_LACFM.
- oxygen [peroxisome] + cis-dodec-5-enoyl-CoA [peroxisome] + 0.00017921 prot_A0A1G4MGK9 [cytoplasm] => hydrogen peroxide [peroxisome] + trans-2,cis-5-dodecadienoyl-CoA [peroxisome]. acyl-CoA oxidase (cis-dodec-5-enoyl-CoA) (No1), encoded by A0A1G4MGK9_LACFM.
- trans-2,cis-5-dodecadienoyl-CoA => trans-3,cis-5-dodecadienoyl-CoA in the peroxisome. delta3,delta2-enoyl-CoA isomerase (trans-2,cis-5-dodecadienoyl-CoA) (EC 5.3.3.8), encoded by A0A1G4M9W2_LACFM.
- CoA + 3-oxo-cis-dodec-5-enoyl-CoA => acetyl-CoA + cis-dec-3-enoyl-CoA in the peroxisome. acetyl-CoA C-acyltransferase (cis-dec-3-enoyl-CoA) (EC 2.3.1.16), encoded by A0A1G4ME44_LACFM.
- cis-dec-3-enoyl-CoA => trans-dec-2-enoyl-CoA in the peroxisome. delta3,delta2-enoyl-CoA isomerase (cis-dec-3-enoyl-CoA) (EC 5.3.3.8), encoded by A0A1G4M9W2_LACFM.
- CoA + 3-oxo-cis-octadec-9-enoyl-CoA => acetyl-CoA + cis-hexadec-7-enoyl-CoA in the peroxisome. acetyl-CoA C-acyltransferase (cis-hexadec-7-enoyl-CoA) (EC 2.3.1.16), encoded by A0A1G4ME44_LACFM.
- oxygen [peroxisome] + cis-hexadec-7-enoyl-CoA [peroxisome] + 0.00017921 prot_A0A1G4MGK9 [cytoplasm] => hydrogen peroxide [peroxisome] + trans-2,cis-7-hexadecadienoyl-CoA [peroxisome]. acyl-CoA oxidase (cis-hexadec-7-enoyl-CoA) (No1), encoded by A0A1G4MGK9_LACFM.
- CoA + 3-oxo-cis-hexadec-7-enoyl-CoA => acetyl-CoA + cis-tetradec-5-enoyl-CoA in the peroxisome. acetyl-CoA C-acyltransferase (cis-tetradec-5-enoyl-CoA) (EC 2.3.1.16), encoded by A0A1G4ME44_LACFM.
- oxygen [peroxisome] + cis-tetradec-5-enoyl-CoA [peroxisome] + 0.00017921 prot_A0A1G4MGK9 [cytoplasm] => hydrogen peroxide [peroxisome] + trans-2,cis-5-tetradecadienoyl-CoA [peroxisome]. acyl-CoA oxidase (cis-tetradec-5-enoyl-CoA) (No1), encoded by A0A1G4MGK9_LACFM.
- trans-2,cis-5-tetradecadienoyl-CoA => trans-3,cis-5-tetradecadienoyl-CoA in the peroxisome. delta3,delta2-enoyl-CoA isomerase (trans-2,cis-5-tetradecadienoyl-CoA) (EC 5.3.3.8), encoded by A0A1G4M9W2_LACFM.
- CoA + 3-oxo-cis-tetradec-5-enoyl-CoA => acetyl-CoA + cis-dodec-3-enoyl-CoA in the peroxisome. acetyl-CoA C-acyltransferase (cis-dodec-3-enoyl-CoA) (EC 2.3.1.16), encoded by A0A1G4ME44_LACFM.
- cis-dodec-3-enoyl-CoA => trans-dodec-2-enoyl-CoA in the peroxisome. delta3,delta2-enoyl-CoA isomerase (cis-dodec-3-enoyl-CoA) (EC 5.3.3.8), encoded by A0A1G4M9W2_LACFM.
- H+ + NADPH + trans-2,trans-4-dodecadienoyl-CoA => NADP(+) + trans-dodec-3-enoyl-CoA in the peroxisome. 2,4-dienoyl-CoA reductase (trans-2,trans-4-dodecadienoyl-CoA) (EC 1.3.1.34), encoded by A0A1G4MJA9_LACFM.
- isocitrate + NADP(+) => pmet_r_0661 in the peroxisome. isocitrate dehydrogenase (NADP+), peroxisomal (arm), encoded by A0A1G4MFD3_LACFM or A0A1G4MDN4_LACFM.
- 4.7646e-06 prot_A0A1G4MFD3 [cytoplasm] + pmet_r_0661 [peroxisome] => 2-oxoglutarate [peroxisome] + CO2 [peroxisome] + NADPH [peroxisome]. isocitrate dehydrogenase (NADP+), peroxisomal (No1), encoded by A0A1G4MFD3_LACFM.
- 4.7646e-06 prot_A0A1G4MDN4 [cytoplasm] + pmet_r_0661 [peroxisome] => 2-oxoglutarate [peroxisome] + CO2 [peroxisome] + NADPH [peroxisome]. isocitrate dehydrogenase (NADP+), peroxisomal (No2), encoded by A0A1G4MDN4_LACFM.
- trans-dodec-3-enoyl-CoA => trans-dodec-2-enoyl-CoA in the peroxisome. delta3,delta2-enoyl-CoA isomerase (trans-dodec-3-enoyl-CoA) (EC 5.3.3.8), encoded by A0A1G4M9W2_LACFM.
- H+ + NADPH + trans-2,trans-4-tetradecadienoyl-CoA => NADP(+) + trans-tetradec-3-enoyl-CoA in the peroxisome. 2,4-dienoyl-CoA reductase (trans-2,trans-4-tetradecadienoyl-CoA) (EC 1.3.1.34), encoded by A0A1G4MJA9_LACFM.
- trans-tetradec-3-enoyl-CoA => trans-tetradec-2-enoyl-CoA in the peroxisome. delta3,delta2-enoyl-CoA isomerase (trans-tetradec-3-enoyl-CoA) (EC 5.3.3.8), encoded by A0A1G4M9W2_LACFM.
- ATP [cytoplasm] + H2O [cytoplasm] + lauroyl-CoA [cytoplasm] => ADP [cytoplasm] + H+ [cytoplasm] + lauroyl-CoA [peroxisome] + phosphate [cytoplasm]. fatty acyl-CoA transport via ABC system (C12:0), encoded by A0A1G4MD99_LACFM and A0A1G4MHJ7_LACFM.
- ATP [cytoplasm] + H2O [cytoplasm] + myristoyl-CoA [cytoplasm] => ADP [cytoplasm] + H+ [cytoplasm] + myristoyl-CoA [peroxisome] + phosphate [cytoplasm]. fatty acyl-CoA transport via ABC system (C14:0), encoded by A0A1G4MD99_LACFM and A0A1G4MHJ7_LACFM.
- ATP [cytoplasm] + H2O [cytoplasm] + palmitoyl-CoA [cytoplasm] => ADP [cytoplasm] + H+ [cytoplasm] + palmitoyl-CoA [peroxisome] + phosphate [cytoplasm]. fatty acyl-CoA transport via ABC system (C16:0), encoded by A0A1G4MD99_LACFM and A0A1G4MHJ7_LACFM.
- ATP [cytoplasm] + H2O [cytoplasm] + palmitoleoyl-CoA(4-) [cytoplasm] => ADP [cytoplasm] + H+ [cytoplasm] + phosphate [cytoplasm] + palmitoleoyl-CoA(4-) [peroxisome]. fatty acyl-CoA transport via ABC system (C16:1), encoded by A0A1G4MD99_LACFM and A0A1G4MHJ7_LACFM.
- AMP + diphosphate + palmitoleoyl-CoA(4-) => ATP + CoA + palmitoleate in the peroxisome. fatty-acid--CoA ligase (hexadecenoate), peroxisome (reversible) (EC 6.2.1.3), encoded by A0A1G4MEW0_LACFM.
- ATP + CoA + palmitoleate => AMP + diphosphate + palmitoleoyl-CoA(4-) in the peroxisome. fatty-acid--CoA ligase (hexadecenoate), peroxisome (EC 6.2.1.3), encoded by A0A1G4MEW0_LACFM.
- oxygen [peroxisome] + palmitoleoyl-CoA(4-) [peroxisome] + 0.00017921 prot_A0A1G4MGK9 [cytoplasm] => hydrogen peroxide [peroxisome] + trans-2,cis-9-hexadecadienoyl-CoA [peroxisome]. acyl-CoA oxidase (palmitoleoyl-CoA) (No1), encoded by A0A1G4MGK9_LACFM.
- ATP [cytoplasm] + H2O [cytoplasm] + stearoyl-CoA [cytoplasm] => ADP [cytoplasm] + H+ [cytoplasm] + phosphate [cytoplasm] + stearoyl-CoA [peroxisome]. fatty acyl-CoA transport via ABC system (C18:0), encoded by A0A1G4MD99_LACFM and A0A1G4MHJ7_LACFM.
- ATP [cytoplasm] + H2O [cytoplasm] + oleoyl-CoA [cytoplasm] => ADP [cytoplasm] + H+ [cytoplasm] + oleoyl-CoA [peroxisome] + phosphate [cytoplasm]. fatty acyl-CoA transport via ABC system (C18:1), encoded by A0A1G4MD99_LACFM and A0A1G4MHJ7_LACFM.
- AMP + diphosphate + oleoyl-CoA => ATP + CoA + oleate in the peroxisome. fatty-acid--CoA ligase (octadecenoate), peroxisome (reversible) (EC 6.2.1.3), encoded by A0A1G4MEW0_LACFM.
- ATP + CoA + oleate => AMP + diphosphate + oleoyl-CoA in the peroxisome. fatty-acid--CoA ligase (octadecenoate), peroxisome (EC 6.2.1.3), encoded by A0A1G4MEW0_LACFM.
- oleoyl-CoA [peroxisome] + oxygen [peroxisome] + 0.00017921 prot_A0A1G4MGK9 [cytoplasm] => hydrogen peroxide [peroxisome] + trans-2,cis-9-octadecadienoyl-CoA [peroxisome]. acyl-CoA oxidase (oleoyl-CoA) (No1), encoded by A0A1G4MGK9_LACFM.
- ATP [cytoplasm] + H2O [cytoplasm] + icosanoyl-CoA [cytoplasm] => ADP [cytoplasm] + H+ [cytoplasm] + phosphate [cytoplasm] + icosanoyl-CoA [peroxisome]. fatty acyl-CoA transport via ABC system (C20:0), encoded by A0A1G4MD99_LACFM and A0A1G4MHJ7_LACFM.
- ATP [cytoplasm] + H2O [cytoplasm] + docosanoyl-CoA [cytoplasm] => ADP [cytoplasm] + H+ [cytoplasm] + phosphate [cytoplasm] + docosanoyl-CoA [peroxisome]. fatty acyl-CoA transport via ABC system (C22:0), encoded by A0A1G4MD99_LACFM and A0A1G4MHJ7_LACFM.
- ATP [cytoplasm] + H2O [cytoplasm] + tetracosanoyl-CoA [cytoplasm] => ADP [cytoplasm] + H+ [cytoplasm] + phosphate [cytoplasm] + tetracosanoyl-CoA [peroxisome]. fatty acyl-CoA transport via ABC system (C24:0), encoded by A0A1G4MD99_LACFM and A0A1G4MHJ7_LACFM.
- ATP [cytoplasm] + H2O [cytoplasm] + hexacosanoyl-CoA [cytoplasm] => ADP [cytoplasm] + H+ [cytoplasm] + hexacosanoyl-CoA [peroxisome] + phosphate [cytoplasm]. fatty acyl-CoA transport via ABC system (C26:0), encoded by A0A1G4MD99_LACFM and A0A1G4MHJ7_LACFM.
- hexacosanoyl-CoA [peroxisome] + oxygen [peroxisome] + 0.00017921 prot_A0A1G4MGK9 [cytoplasm] => hydrogen peroxide [peroxisome] + trans-hexacos-2-enoyl-CoA [peroxisome]. acyl-CoA oxidase (hexacosanoyl-CoA) (No1), encoded by A0A1G4MGK9_LACFM.
- 2 hydrogen peroxide + 2.2222e-09 prot_A0A1G4M6N1 => 2 H2O + oxygen in the cytoplasm. catalase (No1), encoded by A0A1G4M6N1_LACFM.
- 2 hydrogen peroxide => pmet_r_0256 in the peroxisome. catalase (arm), encoded by A0A1G4MGH2_LACFM or A0A1G4MI45_LACFM.
- pmet_r_0256 [peroxisome] + 2.2222e-09 prot_A0A1G4MGH2 [cytoplasm] => 2 H2O [peroxisome] + oxygen [peroxisome]. catalase (No1), encoded by A0A1G4MGH2_LACFM.
- pmet_r_0256 [peroxisome] + 2.2222e-09 prot_A0A1G4MI45 [cytoplasm] => 2 H2O [peroxisome] + oxygen [peroxisome]. catalase (No2), encoded by A0A1G4MI45_LACFM.
- isocitrate + NADP(+) => pmet_r_0659 in the cytoplasm. isocitrate dehydrogenase (NADP) (arm), encoded by A0A1G4MFD3_LACFM or A0A1G4MDN4_LACFM.
- pmet_r_0659 + 4.7646e-06 prot_A0A1G4MFD3 => 2-oxoglutarate + CO2 + NADPH in the cytoplasm. isocitrate dehydrogenase (NADP) (No1), encoded by A0A1G4MFD3_LACFM.
- pmet_r_0659 + 4.7646e-06 prot_A0A1G4MDN4 => 2-oxoglutarate + CO2 + NADPH in the cytoplasm. isocitrate dehydrogenase (NADP) (No2), encoded by A0A1G4MDN4_LACFM.
- (R)-mevalonate + ATP + 1.2684e-05 prot_A0A1G4MCT4 => (R)-5-phosphomevalonic acid + ADP + H+ in the cytoplasm. mevalonate kinase (atp) (No1), encoded by A0A1G4MCT4_LACFM.
- (R)-mevalonate + CTP + 1.2684e-05 prot_A0A1G4MCT4 => (R)-5-phosphomevalonic acid + CDP + H+ in the cytoplasm. mevalonate kinase (ctp) (No1), encoded by A0A1G4MCT4_LACFM.
- (R)-mevalonate + GTP + 1.2684e-05 prot_A0A1G4MCT4 => (R)-5-phosphomevalonic acid + GDP + H+ in the cytoplasm. mevalonate kinase (gtp) (No1), encoded by A0A1G4MCT4_LACFM.
- (R)-mevalonate + UTP + 1.2684e-05 prot_A0A1G4MCT4 => (R)-5-phosphomevalonic acid + H+ + UDP in the cytoplasm. mevalonate kinase (UTP) (No1), encoded by A0A1G4MCT4_LACFM.
- isocitrate + NADP(+) => pmet_r_2131 in the mitochondrion. isocitrate dehydrogenase (arm), encoded by A0A1G4MFD3_LACFM or A0A1G4MDN4_LACFM.
- 4.7646e-06 prot_A0A1G4MFD3 [cytoplasm] + pmet_r_2131 [mitochondrion] => 2-oxoglutarate [mitochondrion] + CO2 [mitochondrion] + NADPH [mitochondrion]. isocitrate dehydrogenase (No1), encoded by A0A1G4MFD3_LACFM.
- 4.7646e-06 prot_A0A1G4MDN4 [cytoplasm] + pmet_r_2131 [mitochondrion] => 2-oxoglutarate [mitochondrion] + CO2 [mitochondrion] + NADPH [mitochondrion]. isocitrate dehydrogenase (No2), encoded by A0A1G4MDN4_LACFM.
- CoA + ATP + laurate => lauroyl-CoA + AMP + diphosphate in the endoplasmic reticulum membrane. fatty-acid--CoA ligase (dodecanoate), ER membrane (EC 6.2.1.3), encoded by A0A1G4MIH6_LACFM.
- lauroyl-CoA + AMP + diphosphate => CoA + ATP + laurate in the endoplasmic reticulum membrane. fatty-acid--CoA ligase (dodecanoate), ER membrane (reversible) (EC 6.2.1.3), encoded by A0A1G4MIH6_LACFM.
- CoA + ATP + myristate => myristoyl-CoA + AMP + diphosphate in the endoplasmic reticulum membrane. fatty-acid--CoA ligase (tetradecanoate), ER membrane (EC 6.2.1.3), encoded by A0A1G4MIH6_LACFM.
- myristoyl-CoA + AMP + diphosphate => CoA + ATP + myristate in the endoplasmic reticulum membrane. fatty-acid--CoA ligase (tetradecanoate), ER membrane (reversible) (EC 6.2.1.3), encoded by A0A1G4MIH6_LACFM.
- CoA + ATP + palmitate => palmitoyl-CoA + AMP + diphosphate in the endoplasmic reticulum membrane. fatty-acid--CoA ligase (hexadecanoate), ER membrane (EC 6.2.1.3), encoded by A0A1G4MIH6_LACFM.
- palmitoyl-CoA + AMP + diphosphate => CoA + ATP + palmitate in the endoplasmic reticulum membrane. fatty-acid--CoA ligase (hexadecanoate), ER membrane (reversible) (EC 6.2.1.3), encoded by A0A1G4MIH6_LACFM.
- CoA + ATP + palmitoleate => palmitoleoyl-CoA(4-) + AMP + diphosphate in the endoplasmic reticulum membrane. fatty-acid--CoA ligase (hexadecenoate), ER membrane (EC 6.2.1.3), encoded by A0A1G4MIH6_LACFM.
- palmitoleoyl-CoA(4-) + AMP + diphosphate => CoA + ATP + palmitoleate in the endoplasmic reticulum membrane. fatty-acid--CoA ligase (hexadecenoate), ER membrane (reversible) (EC 6.2.1.3), encoded by A0A1G4MIH6_LACFM.
- CoA + ATP + stearate => stearoyl-CoA + AMP + diphosphate in the endoplasmic reticulum membrane. fatty-acid--CoA ligase (octadecanoate), ER membrane (EC 6.2.1.3), encoded by A0A1G4MIH6_LACFM.
- stearoyl-CoA + AMP + diphosphate => CoA + ATP + stearate in the endoplasmic reticulum membrane. fatty-acid--CoA ligase (octadecanoate), ER membrane (reversible) (EC 6.2.1.3), encoded by A0A1G4MIH6_LACFM.
- CoA + ATP + oleate => oleoyl-CoA + AMP + diphosphate in the endoplasmic reticulum membrane. fatty-acid--CoA ligase (octadecenoate), ER membrane (EC 6.2.1.3), encoded by A0A1G4MIH6_LACFM.
- oleoyl-CoA + AMP + diphosphate => CoA + ATP + oleate in the endoplasmic reticulum membrane. fatty-acid--CoA ligase (octadecenoate), ER membrane (reversible) (EC 6.2.1.3), encoded by A0A1G4MIH6_LACFM.
- CoA + ATP + laurate => diphosphate + AMP + lauroyl-CoA in the lipid particle. fatty-acid--CoA ligase (dodecanoate), lipid particle (EC 6.2.1.3), encoded by A0A1G4MIH6_LACFM.
- diphosphate + AMP + lauroyl-CoA => CoA + ATP + laurate in the lipid particle. fatty-acid--CoA ligase (dodecanoate), lipid particle (reversible) (EC 6.2.1.3), encoded by A0A1G4MIH6_LACFM.
- CoA + ATP + myristate => diphosphate + AMP + myristoyl-CoA in the lipid particle. fatty-acid--CoA ligase (tetradecanoate), lipid particle (EC 6.2.1.3), encoded by A0A1G4MIH6_LACFM.
- diphosphate + AMP + myristoyl-CoA => CoA + ATP + myristate in the lipid particle. fatty-acid--CoA ligase (tetradecanoate), lipid particle (reversible) (EC 6.2.1.3), encoded by A0A1G4MIH6_LACFM.
- CoA + ATP + palmitate => diphosphate + AMP + palmitoyl-CoA in the lipid particle. fatty-acid--CoA ligase (hexadecanoate), lipid particle (EC 6.2.1.3), encoded by A0A1G4MIH6_LACFM.
- diphosphate + AMP + palmitoyl-CoA => CoA + ATP + palmitate in the lipid particle. fatty-acid--CoA ligase (hexadecanoate), lipid particle (reversible) (EC 6.2.1.3), encoded by A0A1G4MIH6_LACFM.
- CoA + ATP + palmitoleate => diphosphate + AMP + palmitoleoyl-CoA(4-) in the lipid particle. fatty-acid--CoA ligase (hexadecenoate), lipid particle (EC 6.2.1.3), encoded by A0A1G4MIH6_LACFM.
- diphosphate + AMP + palmitoleoyl-CoA(4-) => CoA + ATP + palmitoleate in the lipid particle. fatty-acid--CoA ligase (hexadecenoate), lipid particle (reversible) (EC 6.2.1.3), encoded by A0A1G4MIH6_LACFM.
- CoA + ATP + stearate => diphosphate + AMP + stearoyl-CoA in the lipid particle. fatty-acid--CoA ligase (octadecanoate), lipid particle (EC 6.2.1.3), encoded by A0A1G4MIH6_LACFM.
- diphosphate + AMP + stearoyl-CoA => CoA + ATP + stearate in the lipid particle. fatty-acid--CoA ligase (octadecanoate), lipid particle (reversible) (EC 6.2.1.3), encoded by A0A1G4MIH6_LACFM.
- CoA + ATP + oleate => diphosphate + AMP + oleoyl-CoA in the lipid particle. fatty-acid--CoA ligase (octadecenoate), lipid particle (EC 6.2.1.3), encoded by A0A1G4MIH6_LACFM.
- diphosphate + AMP + oleoyl-CoA => CoA + ATP + oleate in the lipid particle. fatty-acid--CoA ligase (octadecenoate), lipid particle (reversible) (EC 6.2.1.3), encoded by A0A1G4MIH6_LACFM.
- ATP + CoA + arachidate => AMP + diphosphate + icosanoyl-CoA in the cell envelope. fatty-acid--CoA ligase (arachidate), cell envelope (EC 6.2.1.3), encoded by A0A1G4MIH6_LACFM.
- AMP + diphosphate + icosanoyl-CoA => ATP + CoA + arachidate in the cell envelope. fatty-acid--CoA ligase (arachidate), cell envelope (reversible) (EC 6.2.1.3), encoded by A0A1G4MIH6_LACFM.
- ATP + CoA + behenate => AMP + diphosphate + docosanoyl-CoA in the cell envelope. fatty-acid--CoA ligase (behenate), cell envelope (EC 6.2.1.3), encoded by A0A1G4MIH6_LACFM.
- AMP + diphosphate + docosanoyl-CoA => ATP + CoA + behenate in the cell envelope. fatty-acid--CoA ligase (behenate), cell envelope (reversible) (EC 6.2.1.3), encoded by A0A1G4MIH6_LACFM.
- ATP + CoA + lignoceric acid => AMP + diphosphate + tetracosanoyl-CoA in the cell envelope. fatty-acid--CoA ligase (lignoceric acid), cell envelope (EC 6.2.1.3), encoded by A0A1G4MIH6_LACFM.
- AMP + diphosphate + tetracosanoyl-CoA => ATP + CoA + lignoceric acid in the cell envelope. fatty-acid--CoA ligase (lignoceric acid), cell envelope (reversible) (EC 6.2.1.3), encoded by A0A1G4MIH6_LACFM.
- ATP + CoA + cerotic acid => AMP + diphosphate + hexacosanoyl-CoA in the cell envelope. fatty-acid--CoA ligase (cerotic acid), cell envelope (EC 6.2.1.3), encoded by A0A1G4MIH6_LACFM.
- AMP + diphosphate + hexacosanoyl-CoA => ATP + CoA + cerotic acid in the cell envelope. fatty-acid--CoA ligase (cerotic acid), cell envelope (reversible) (EC 6.2.1.3), encoded by A0A1G4MIH6_LACFM.

Genes: A0A1G4ME44_LACFM, A0A1G4M8B2_LACFM, A0A1G4M8T5_LACFM, A0A1G4MIS4_LACFM, A0A1G4MG80_LACFM, A0A1G4MEW0_LACFM, A0A1G4M9S4_LACFM, A0A1G4MIH6_LACFM, A0A1G4M9W2_LACFM, A0A1G4MJA9_LACFM, A0A1G4MD99_LACFM, A0A1G4MHJ7_LACFM, A0A1G4MGK9_LACFM, A0A1G4M6N1_LACFM, A0A1G4MGH2_LACFM, A0A1G4MI45_LACFM, A0A1G4MFD3_LACFM, A0A1G4MDN4_LACFM, A0A1G4MCT4_LACFM